One subsystem of EMBL GEMs Campylobacter volucris LMG 24379, a genome-scale metabolic model of Campylobacter volucris LMG 24379: 19 reactions and 14 genes.
The model file names no subsystems; reactions are grouped by the subsystem or pathway that their identifiers have in BiGG, VMH, KEGG or MetaCyc, so a group may be only a fragment of its pathway.

1. Arabinose-5-phosphate isomerase, EC 5.3.1.13
   D-Ribulose 5-phosphate ⇌ D-Arabinose 5-phosphate  (cytosol)
   Genes: WP_039666226.1

2. N-Acetylneuraminate lyase, EC 4.1.3.3
   N-Acetylneuraminate → N-Acetyl-D-mannosamine + Pyruvate  (cytosol)

3. Adenosine hydrolase, EC 3.2.2.8
   Adenosine + H2O → Adenine + D-Ribose  (cytosol)
   Genes: CVOLT_RS06715

4. Ribokinase, EC 2.7.1.15
   ATP + D-Ribose → ADP + H+ + Alpha-D-Ribose 5-phosphate  (cytosol)

5. Alcohol dehydrogenase (methanol), EC 1.1.1.244
   Methanol + NAD+ ⇌ Formaldehyde + H+ + NADH  (cytosol)
   Genes: CVOLT_RS01355

6. Alcohol dehydrogenase (glycerol), EC 1.1.1.72
   D-Glyceraldehyde + H+ + NADH ⇌ Glycerol + NAD+  (cytosol)

7. L-fucose isomerase, EC 5.3.1.3
   D Arabinose ⇌ D-Ribulose  (cytosol)
   Genes: CVOLT_RS05710

8. Cytidine hydrolase, EC 3.2.2.8
   Cytidine + H2O → Cytosine + D-Ribose  (cytosol)
   Genes: CVOLT_RS06715

9. Glycerol-3-phosphate dehydrogenase (NADP), EC 1.1.1.94
   Glycerol 3-phosphate + NADP+ ⇌ Dihydroxyacetone phosphate + H+ + NADPH  (cytosol)
   Genes: CVOLT_RS06000

10. Galactokinase, EC 2.7.1.6
   ATP + D-Galactose ⇌ ADP + Alpha-D-Galactose 1-phosphate + H+  (cytosol)

11. Ketoinositol reductase
   Myo-Inositol + NADP+ ⇌ H+ + NADPH + 2-Inosose  (cytosol)

12. Phosphomannomutase, EC 5.4.2.8
   D-Mannose 1-phosphate ⇌ D-Mannose 6-phosphate  (cytosol)
   Genes: CVOLT_RS01260 or CVOLT_RS06145

13. Mannose-6-phosphate isomerase, EC 5.3.1.8
   D-Mannose 6-phosphate ⇌ D-Fructose 6-phosphate  (cytosol)
   Genes: CVOLT_RS06145

14. Pyruvate synthase
   2-Oxobutanoate + CoA + Ferredoxin (oxidized form 4:2) ⇌ CO2 + H+ + Propanoyl-CoA + Ferredoxin (reduced form 4:2)  (cytosol)

15. Phosphate acetyltransferase, EC 2.3.1.8
   Phosphate + Propanoyl-CoA → CoA + Propanoyl phosphate  (cytosol)
   Genes: pta

16. Propionate kinase, EC 2.7.2.15
   ADP + Propanoyl phosphate ⇌ ATP + Propionate (n-C3:0)  (cytosol)
   Genes: CVOLT_RS03240

17. Acetate-CoA ligase (ADP-forming), EC 6.2.1.13
   ATP + CoA + Propionate (n-C3:0) → ADP + Phosphate + Propanoyl-CoA  (cytosol)

18. UDPglucose 4-epimerase, EC 5.1.3.2
   UDPglucose ⇌ UDPgalactose  (cytosol)
   Genes: CVOLT_RS01530 or CVOLT_RS06180 or galE or pglF or pseB

19. Uridine hydrolase, EC 3.2.2.3
   H2O + Uridine → D-Ribose + Uracil  (cytosol)
   Genes: CVOLT_RS06715

Genes: WP_039666226.1, CVOLT_RS06715, CVOLT_RS01355, CVOLT_RS05710, CVOLT_RS06000, CVOLT_RS06145, CVOLT_RS01260, CVOLT_RS03240, pta, CVOLT_RS01530, CVOLT_RS06180, galE, pglF, pseB

Subsystem: Alternate Carbon Metabolism